Pyrimidine metabolism in Fervidicola ferrireducens Y170
Subsystem of EMBL GEMs Fervidicola ferrireducens Y170, a genome-scale metabolic model of Fervidicola ferrireducens Y170. It holds 3 reactions and 3 genes.
The model file names no subsystems; reactions are grouped by the subsystem or pathway that their identifiers have in BiGG, VMH, KEGG or MetaCyc, so a group may be only a fragment of its pathway.

1. DCMP deaminase (DCMPDA), EC 3.5.4.12
   DCMP + H+ + H2O ⇌ DUMP + Ammonium  (cytosol)
   Genes: WP_066352229.1

2. Pyrimidine-nucleoside phosphorylase (cytosine) (PYNP1), EC 2.4.2.2
   Cytosine + Alpha-D-Ribose 1-phosphate → Cytidine + Phosphate  (cytosol)
   Genes: WP_066352961.1

3. Uridine kinase (ITP:Uridine) (URIK3), EC 2.7.1.48
   ITP + Uridine → H+ + IDP + UMP  (cytosol)
   Genes: WP_066350994.1

Genes: WP_066352229.1, WP_066352961.1, WP_066350994.1